Pathway: Alanine, aspartate and glutamate metabolism - Acyrthosiphon pisum (pea aphid)
KEGG pathway api00250
Organism: Acyrthosiphon pisum (pea aphid) (Eukaryotes > Animals > Insects > other Insecta)
Genes are placed on KEGG's reference pathway by orthology. The organism may not use every step.
Class: Metabolism > Amino acid metabolism

GABA (gamma-Aminobutyrate) shunt (module M00027, complete in this genome)
Step 1: L-Glutamate => 4-Aminobutanoate. L-Glutamate <=> 4-Aminobutanoate + CO2 (R00261, EC 4.1.1.15). Catalysed by glutamate decarboxylase: Gad1 (100164132).
Step 2: 4-Aminobutanoate <=> Succinate semialdehyde. 4-Aminobutanoate + 2-Oxoglutarate <=> Succinate semialdehyde + L-Glutamate (R01648, EC 2.6.1.19). Catalysed by 4-aminobutyrate aminotransferase / (S)-3-amino-2-methylpropionate transaminase: Gabat (100164587).
Step 3: Succinate semialdehyde => Succinate. Succinate semialdehyde + NAD+ + H2O <=> Succinate + NADH + H+ (R00713, EC 1.2.1.24). Catalysed by succinate-semialdehyde dehydrogenase: Ssadh (100160792).

Further reactions
L-Glutamate <=> Ammonia + 2-Oxoglutarate. L-Glutamate + NAD+ + H2O <=> 2-Oxoglutarate + Ammonia + NADH + H+ (R00243, EC 1.4.1.3). Catalysed by glutamate dehydrogenase (NAD(P)+): Gdh (100169613).
L-Glutamine + 2-Oxoglutarate => L-Glutamate. 2 L-Glutamate + NAD+ <=> L-Glutamine + 2-Oxoglutarate + NADH + H+ (R00093, EC 1.4.1.14). Catalysed by glutamate synthase (NADH): 100158883.
L-Glutamate <=> Ammonia + 2-Oxoglutarate. L-Glutamate + NADP+ + H2O <=> 2-Oxoglutarate + Ammonia + NADPH + H+ (R00248, EC 1.4.1.3). Catalysed by glutamate dehydrogenase (NAD(P)+): Gdh.
L-Glutamate => L-Glutamine. ATP + L-Glutamate + Ammonia <=> ADP + Orthophosphate + L-Glutamine (R00253, EC 6.3.1.2). Catalysed by glutamine synthetase: 100159810, Gs2 (100160139), 100165282, 100574604.
L-Glutamine => Ammonia + L-Glutamate. L-Glutamine + H2O <=> L-Glutamate + Ammonia (R00256, EC 6.3.5.5). Catalysed by carbamoyl-phosphate synthase / aspartate carbamoyltransferase / dihydroorotase: r (100163703).
L-Glutamine => Carbamoyl phosphate. 2 ATP + L-Glutamine + HCO3- + H2O <=> 2 ADP + Orthophosphate + L-Glutamate + Carbamoyl phosphate (R00575, EC 6.3.5.5). Catalysed by carbamoyl-phosphate synthase / aspartate carbamoyltransferase / dihydroorotase: r.
2-Oxoglutaramate => 2-Oxoglutarate. 2-Oxoglutaramate + H2O <=> 2-Oxoglutarate + Ammonia (R00269, EC 3.5.1.3). Catalysed by omega-amidase: 100161541, 100163597.
L-Glutamine => D-Glucosamine 6-phosphate. L-Glutamine + D-Fructose 6-phosphate <=> L-Glutamate + D-Glucosamine 6-phosphate (R00768, EC 2.6.1.16). Catalysed by glutamine---fructose-6-phosphate transaminase (isomerizing): 100162066.
L-Glutamine => 5-Phosphoribosylamine. 5-Phosphoribosylamine + Diphosphate + L-Glutamate <=> L-Glutamine + 5-Phospho-alpha-D-ribose 1-diphosphate + H2O (R01072, EC 2.4.2.14). Catalysed by amidophosphoribosyltransferase: 100160599.
(S)-1-Pyrroline-5-carboxylate <=> L-Glutamate. (S)-1-Pyrroline-5-carboxylate + NAD+ + 2 H2O <=> L-Glutamate + NADH + H+ (R00707, EC 1.2.1.88). Catalysed by 1-pyrroline-5-carboxylate dehydrogenase: P5CDh1 (100165747).
(S)-1-Pyrroline-5-carboxylate <=> L-Glutamate. (S)-1-Pyrroline-5-carboxylate + NADP+ + 2 H2O <=> L-Glutamate + NADPH + H+ (R00708, EC 1.2.1.88). Catalysed by 1-pyrroline-5-carboxylate dehydrogenase: P5CDh1.
L-Alanine <=> Pyruvate. L-Alanine + 2-Oxoglutarate <=> Pyruvate + L-Glutamate (R00258, EC 2.6.1.2). Catalysed by alanine transaminase: 100164899.
L-Alanine => Pyruvate. L-Alanine + Glyoxylate <=> Pyruvate + Glycine (R00369, EC 2.6.1.44). Catalysed by alanine-glyoxylate transaminase / (R)-3-amino-2-methylpropionate-pyruvate transaminase: 100163196.
2-Oxosuccinamate => Oxaloacetate. 2-Oxosuccinamate + H2O <=> Oxaloacetate + Ammonia (R00348, EC 3.5.1.3). Catalysed by omega-amidase: 100161541, 100163597.
L-Aspartate <=> Oxaloacetate. L-Aspartate + 2-Oxoglutarate <=> Oxaloacetate + L-Glutamate (R00355, EC 2.6.1.1). Catalysed by aspartate aminotransferase, cytoplasmic: 100161812, 100163139, Got1 (100165255); aspartate aminotransferase, mitochondrial: Got2 (100144899).
D-Aspartate => Oxaloacetate. D-Aspartate + H2O + Oxygen <=> Oxaloacetate + Ammonia + Hydrogen peroxide (R00359, EC 1.4.3.1). Catalysed by D-aspartate oxidase: Daao1 (103308712).
L-Asparagine => L-Aspartate. L-Asparagine + H2O <=> L-Aspartate + Ammonia (R00485, EC 3.5.1.1). Catalysed by L-asparaginase / beta-aspartyl-peptidase: 100158730.
L-Aspartate <=> L-Asparagine. ATP + L-Aspartate + L-Glutamine + H2O <=> AMP + Diphosphate + L-Asparagine + L-Glutamate (R00578, EC 6.3.5.4). Catalysed by asparagine synthase (glutamine-hydrolysing): AsnS (100160265).
L-Aspartate => N6-(1,2-Dicarboxyethyl)-AMP. GTP + IMP + L-Aspartate <=> GDP + Orthophosphate + N6-(1,2-Dicarboxyethyl)-AMP (R01135, EC 6.3.4.4). Catalysed by adenylosuccinate synthase: Adss (100165684).
N6-(1,2-Dicarboxyethyl)-AMP => Fumarate. N6-(1,2-Dicarboxyethyl)-AMP <=> Fumarate + AMP (R01083, EC 4.3.2.2). Catalysed by adenylosuccinate lyase: 100160523, 100166999.
L-Aspartate => N-Carbamoyl-L-aspartate. Carbamoyl phosphate + L-Aspartate <=> Orthophosphate + N-Carbamoyl-L-aspartate (R01397, EC 2.1.3.2). Catalysed by carbamoyl-phosphate synthase / aspartate carbamoyltransferase / dihydroorotase: r.

Modules complete in this genome
GABA (gamma-Aminobutyrate) shunt (M00027)
